# Caffeine metabolism - Epinephelus lanceolatus (giant grouper)
KEGG pathway ely00232
Organism: Epinephelus lanceolatus (giant grouper) (Eukaryotes > Animals > Fishes > other Teleostei)
Projected from a reference pathway through KEGG orthologs, so not all of it need apply to this organism.
Class: Metabolism > Biosynthesis of other secondary metabolites

## Reactions
1-Methylxanthine => 1-Methyluric acid. 1-Methylxanthine + H2O + Oxygen <=> 1-Methyluric acid + Hydrogen peroxide (R07942, EC 1.17.3.2). Catalysed by xanthine dehydrogenase/oxidase: xdh (117250086).
1,3,7-Trimethyluric acid => 3,6,8-Trimethylallantoin. 1,3,7-Trimethyluric acid + Oxygen + 2 H2O <=> 3,6,8-Trimethylallantoin + CO2 + Hydrogen peroxide (R07981, EC 1.7.3.3). Catalysed by urate oxidase: uox (117253362).
1,7-Dimethylxanthine => 1,7-Dimethyluric acid. 1,7-Dimethylxanthine + Oxygen + H2O <=> 1,7-Dimethyluric acid + Hydrogen peroxide (R07977, EC 1.17.3.2). Catalysed by xanthine dehydrogenase/oxidase: xdh.
Theobromine => 3,7-Dimethyluric acid. Theobromine + H2O + Oxygen <=> 3,7-Dimethyluric acid + Hydrogen peroxide (R07978, EC 1.17.3.2). Catalysed by xanthine dehydrogenase/oxidase: xdh.
7-Methylxanthine => 7-Methyluric acid. 7-Methylxanthine + Oxygen + H2O <=> 7-Methyluric acid + Hydrogen peroxide (R07979, EC 1.17.3.2). Catalysed by xanthine dehydrogenase/oxidase: xdh.
